Carbohydrate metabolism > nucleotide sugar biosynthesis > UDP-D-xylose biosynthesis > UDP-D-glucuronic acid decarboxylase
Oryza alta, MapMan bin assignment (PLAZA 5.0)

Identifier: 3.13.5.1
Parent bin: Carbohydrate metabolism > nucleotide sugar biosynthesis > UDP-D-xylose biosynthesis

Genes assigned to this bin (16):
- GWHGAZTO001796
- GWHGAZTO001826
- GWHGAZTO001827
- GWHGAZTO002335
- GWHGAZTO002336
- GWHGAZTO005856
- GWHGAZTO023360
- GWHGAZTO023397
- GWHGAZTO034405
- GWHGAZTO054759
- GWHGAZTO054760
- GWHGAZTO058173
- GWHGAZTO081169
- GWHGAZTO083317
- GWHGAZTO083318
- GWHGAZTO093029
